Organism: Cenchrus purpureus
Source: MapMan bin assignment (PLAZA 5.0)

Genes assigned to this bin (4):
GWHGAORA012584 GWHGAORA021532 GWHGAORA036161 GWHGAORA062998

MapMan bin: Protein modification > glycosylation > N-linked glycosylation > complex N-glycan maturation > class-I alpha-mannosidase I
Identifier: 18.1.1.6.3
Parent bin: Protein modification > glycosylation > N-linked glycosylation > complex N-glycan maturation
